Carbohydrate-active enzymes of one genome, by CAZy family (locus or protein name [GenBank protein]).
Glycoside Hydrolases (GH) in 45 proteins; GlycosylTransferases (GT) in 40 proteins; Carbohydrate Esterases (CE) in 5 proteins; Carbohydrate-Binding Modules (CBM) in 9 proteins

GH1
  RG43_05940 [APK46400.1]
  RG43_24100 [APK46093.1]
  RG43_04935 [APK46391.1]
GH2
  RG43_03385 (EbgA) [APK42379.1]
  RG43_18215 (LacZ) [APK45041.1]
  RG43_11875 [APK43898.1]
GH3
  RG43_08695 [APK43334.1]
  RG43_14120 [APK44304.1]
GH4
  RG43_11270 [APK43787.1]
  RG43_21675 [APK45660.1]
GH8
  RG43_01065 [APK41949.1]
GH13
  RG43_21015 [APK45538.1]
  RG43_13035 [APK44108.1]
  RG43_10225 [APK43593.1]
  RG43_00820 (MalS) [APK41907.1]
GH19
  RG43_18785 [APK45141.1]
GH23
  RG43_06570 [APK42941.1]
  RG43_13775 (EmtA) [APK44243.1]
  RG43_04610 (MltC) [APK42590.1]
  RG43_20365 [APK45422.1]
GH23+CBM50+CBM50
  RG43_19255 (MltD) [APK45219.1]
GH24
  RG43_16000 [APK44645.1]
  RG43_09820 [APK43528.1]
GH25
  RG43_08865 [APK43366.1]
GH31
  RG43_00350 [APK41813.1]
GH32
  RG43_07520 [APK43114.1]
GH37
  RG43_13730 (TreA) [APK44234.1]
  RG43_01130 (TreF) [APK41960.1]
GH65
  RG43_13000 [APK44101.1]
GH73
  RG43_00825 [APK41908.1]
  RG43_14280 (FlgJ) [APK44331.1]
GH77
  RG43_01725 (MalQ) [APK42074.1]
GH102
  RG43_05425 (fragment) [APK42738.1]
  RG43_05420 (MltA) [APK42737.1]
GH103
  RG43_06015 [APK42850.1]
GH104
  RG43_22885 [APK45879.1]
GH127
  RG43_00740 [APK41891.1]
GH186
  RG43_14445 (MdoG) [APK44363.1]
  RG43_12695 (MdoD) [APK46465.1]
GHnc
  RG43_25650 [APK46696.1]
  RG43_14170 [APK44314.1]
GT2
  RG43_09080 [APK43406.1]
  RG43_00575 [APK41858.1]
  RG43_09060 [APK43402.1]
  RG43_08055 [APK43218.1]
  RG43_09175 [APK43423.1]
  RG43_18135 [APK45027.1]
  RG43_09200 [APK43427.1]
  RG43_01055 (BcsA) [APK41947.1]
  RG43_14440 [APK46483.1]
GT4
  RG43_00510 [APK41845.1]
  RG43_09105 [APK43411.1]
  RG43_09135 [APK43417.1]
GT5
  RG43_01615 (GlgA) [APK42055.1]
GT8
  RG43_00525 [APK41848.1]
  RG43_00520 [APK41847.1]
  RG43_00535 [APK41850.1]
GT9
  RG43_00505 [APK41844.1]
  RG43_00555 [APK41854.1]
  RG43_00550 [APK41853.1]
GT19
  RG43_19405 (LpxB) [APK45243.1]
GT20
  RG43_10385 [APK43622.1]
GT25
  RG43_00540 [APK41851.1]
GT26
  RG43_23720 [APK46027.1]
GT28
  RG43_19865 (MurG) [APK45331.1]
GT30
  RG43_00500 [APK41843.1]
GT35
  RG43_01720 [APK42073.1]
  RG43_01620 [APK42056.1]
GT51
  RG43_02760 (MtgA) [APK42263.1]
  RG43_01850 (MrcA) [APK42097.1]
  RG43_19565 (MrcB) [APK45275.1]
  RG43_06785 [APK42981.1]
GT56
  RG43_23730 [APK46029.1]
GT83
  RG43_08040 (ArnT) [APK43215.1]
GT119
  RG43_16915 [APK44798.1]
  RG43_19870 [APK45332.1]
GT120
  RG43_23725 [APK46028.1]
GT121
  RG43_00545 [APK41852.1]
GT129
  RG43_09185 (fragment) [APK43425.1]
GTnc
  RG43_09070 [APK43404.1]
  RG43_09180 [APK43424.1]
CE8
  RG43_16185 [APK44680.1]
CE9
  RG43_16750 (NagA) [APK44772.1]
  RG43_03110 [APK42328.1]
CE11
  RG43_19835 (LpxC) [APK45325.1]
CEnc
  RG43_20855 [APK45510.1]
CBM5+CBM5+CBM5+CBM5+CBM5+GH18
  RG43_02120 [APK42150.1]
CBM34+GH13
  RG43_17945 [APK44992.1]
CBM48+GH13
  RG43_01600 [APK42052.1]
  RG43_01605 [APK42053.1]
CBM50
  RG43_10630 [APK43667.1]
  RG43_05780 (NlpD) [APK42807.1]
  RG43_05120 [APK42688.1]
  RG43_06195 [APK42881.1]

This is Escherichia coli D10.